Heme biosynthesis in Salinirubellus salinus ZS-35-S2

Genome GCF_025231485.1 (Euryarchaeota); 8 of 14 orthologous groups present.

- GlnS, Glutamyl-tRNA synthetase (COG0008; EC 6.1.1.17): N0B31_RS06015 (WP_260594949.1, 569 aa)
- HemA, Glutamyl-tRNA reductase (COG0373; EC 1.2.1.70): N0B31_RS12300 (WP_260591925.1, 458 aa)
- HemL, Glutamate-1-semialdehyde aminotransferase (COG0001; EC 5.4.3.8): N0B31_RS18705 (WP_260593128.1, 446 aa)
- HemB, Delta-aminolevulinic acid dehydratase (porphobilinogen synthase) (COG0113; EC 4.2.1.24): N0B31_RS18740 (WP_260593135.1, 329 aa)
- HemC, Porphobilinogen deaminase (COG0181; EC 2.5.1.61): N0B31_RS18220 (WP_260593037.1, 368 aa)
- HemD, Uroporphyrinogen-III synthase (COG1587; EC 4.2.1.75): N0B31_RS18230 (WP_260593039.1, 244 aa)
- HemY, Protoporphyrinogen IX oxidase (COG1232; EC 1.3.3.4): N0B31_RS00950 (WP_260593859.1, 434 aa)
- CysG2, Siroheme synthase (precorrin-2 oxidase/ferrochelatase domain) (COG1648; EC 1.3.1.76): N0B31_RS12295 (WP_260591924.1, 224 aa)
Not found in this genome: HemE (COG0407), HemF (COG0408), HemN (COG0635), FldA (COG0716), HemJ (COG1981), HemH (COG0276)
